Peroxisome - Sediminibacillus dalangtanensis
KEGG pathway sedd04146
Organism: Sediminibacillus dalangtanensis (Prokaryotes > Bacteria > Bacilli > Sediminibacillus)
Derived from the reference map by orthology, which does not show that the pathway is active here.
Class: Cellular Processes > Transport and catabolism

Peroxisomes are essential organelles that play a key role in redox signalling and lipid homeostasis. They contribute to many crucial metabolic processes such as fatty acid oxidation, biosynthesis of ether lipids and free radical detoxification. The biogenesis of peroxisomes starts with the early peroxins PEX3, PEX16 and PEX19 and proceeds via several steps. The import of membrane proteins into peroxisomes needs PEX19 for recognition, targeting and insertion via docking at PEX3. Matrix proteins in the cytosol are recognized by peroxisomal targeting signals (PTS) and transported to the docking complex at the peroxisomal membrane. Peroxisomes' deficiencies lead to severe and often fatal inherited peroxisomal disorders (PD). PDs are usually classified in two groups. The first group is disorders of peroxisome biogenesis which include Zellweger syndrome, and the second group is single peroxisomal enzyme deficiencies.

Genes:
  ERJ70_04615: long-chain-fatty-acid--CoA ligase [K01897; EC 6.2.1.3]
  ERJ70_12345: long-chain-fatty-acid--CoA ligase [K01897; EC 6.2.1.3]
  ERJ70_12560: NADP-dependent isocitrate dehydrogenase [K00031; EC 1.1.1.42]
  ERJ70_09585: hydroxymethylglutaryl-CoA lyase [K01640; EC 4.1.3.4]
  ERJ70_00820: catalase [K03781; EC 1.11.1.6]
  ERJ70_03315: catalase [K03781; EC 1.11.1.6]
  ERJ70_15775: catalase [K03781; EC 1.11.1.6]
  ERJ70_18390: catalase [K03781; EC 1.11.1.6]
  ERJ70_13250: superoxide dismutase family protein [K04565; EC 1.15.1.1]
  ERJ70_10555: superoxide dismutase [K04564; EC 1.15.1.1]
  ERJ70_11345: superoxide dismutase [K04564; EC 1.15.1.1]
